One subsystem of Chlorella Ohadii GEM (fayazsoleymani/c_ohadii_GEM), a genome-scale metabolic model of Chlorella ohadii: 3 reactions and 6 genes.
The model file names no subsystems; reactions are grouped by the subsystem or pathway that their identifiers have in BiGG, VMH, KEGG or MetaCyc, so a group may be only a fragment of its pathway.

- ACYL-ACP + ACYL-SN-GLYCEROL-3P => L-PHOSPHATIDATE + Acyl-carrier protein in the endoplasmicReticulum. acyl-[acp]:1-acyl-sn-glycerol-3-phosphate 2-O-acyltransferase;lysophosphatidate acyltransferase;1-acyl-sn-gylcerol-3-phosphate acyl transferase;1-acylglycerol-3-phosphate acyltransferase (EC 2.3.1.51), encoded by KAI7838407.1.
- CTP [endoplasmicReticulum] + L-PHOSPHATIDATE [endoplasmicReticulum] + H+ [endoplasmicReticulum] => pmet_CDPDIGLYSYN-RXN [0]. phosphatidate cytidylyltransferase;CTP:phosphatidate cytidyltransferase;CDP-diacylglycerol synthase (EC 2.7.7.41), encoded by KAI7843445.1 or KAI7835882.1 or KAI7838586.1.
- H+ + NADH-P-OR-NOP + glycerone phosphate => NAD-P-OR-NOP + sn-glycerol 3-phosphate in the mitochondrion. glycerol-3-phosphate dehydrogenase_mitochondrion (EC 1.1.1.94), encoded by KAI7838019.1 or KAI7837256.1.

Subsystem: CDP-diacylglycerol biosynthesis III